One subsystem of Path2Models BMID000000140971, a genome-scale metabolic model of Neurospora crassa (strain ATCC 24698 / 74-OR23-1A / CBS 708.71 / DSM 1257 / FGSC 987): 18 reactions and 15 genes.
The model assigns no subsystems; reactions are grouped by the KEGG pathway of their KEGG reaction, so a group may be only a fragment of its pathway. Arrows are two-way because the pipeline did not curate directions.

1. 5,10-Methylenetetrahydrofolate:dUMP C-methyltransferase, EC 2.1.1.45
   (6R)-5,10-methylenetetrahydrofolate + dUMP <=> dTMP + dihydrofolate(2-)  (intracellular)
   Genes: NCU10053

2. 5,10-Methylenetetrahydrofolate:glycine hydroxymethyltransferase, EC 2.1.2.1
   (6R)-5,10-methylenetetrahydrofolate + H2O + glycine <=> L-serine + (6S)-5,6,7,8-tetrahydrofolate  (intracellular)
   Genes: for [NCU02274] or NCU05805 or NCU02727

3. 10-Formyltetrahydrofolate:5'-phosphoribosylglycinamide formyltransferase, EC 2.1.2.2
   H(+) + N(2)-formyl-N(1)-(5-phospho-D-ribosyl)glycinamide(2-) + (6S)-5,6,7,8-tetrahydrofolate <=> 10-formyltetrahydrofolate(2-) + N(1)-(5-phospho-D-ribosyl)glycinamide(1-)  (intracellular)
   Genes: ad-9 [NCU00843] or ad-5 [NCU02629] or NCU03877

4. 10-Formyltetrahydrofolate:5'-phosphoribosyl-5-amino-4-imidazolecarboxamide formyltransferase, EC 2.1.2.3
   10-formyltetrahydrofolate(2-) + 5-amino-1-(5-phospho-D-ribosyl)imidazole-4-carboxamide(2-) <=> 5-formamido-1-(5-phospho-D-ribosyl)imidazole-4-carboxamide(2-) + (6S)-5,6,7,8-tetrahydrofolate  (intracellular)
   Genes: ad-5 [NCU02629] or ad-9 [NCU00843] or NCU03877

5. S-aminomethyldihydrolipoylprotein:(6S)-tetrahydrofolate aminomethyltransferase (ammonia-forming), EC 2.1.2.10
   NH4(+) + dihydrolipoylprotein + (6R)-5,10-methylenetetrahydrofolate <=> (6S)-5,6,7,8-tetrahydrofolate + S(8)-aminomethyldihydrolipoylprotein  (intracellular)
   Genes: NCU02727 or for [NCU02274] or NCU05805

6. 10-Formyltetrahydrofolate amidohydrolase, EC 3.5.1.10
   H2O + 10-formyltetrahydrofolate(2-) <=> H(+) + formate + (6S)-5,6,7,8-tetrahydrofolate  (intracellular)
   Genes: NCU09911

7. Formate:tetrahydrofolate ligase (ADP-forming), EC 3.5.4.9, 6.3.4.3
   ATP + formate + (6S)-5,6,7,8-tetrahydrofolate <=> 10-formyltetrahydrofolate(2-) + ADP + phosphate  (intracellular)
   Genes: NCU03877 or ad-9 [NCU00843] or ad-5 [NCU02629]

8. 5,10-Methenyltetrahydrofolate 5-hydrolase (decyclizing), EC 3.5.4.9, 6.3.4.3
   H2O + (6R)-5,10-methenyltetrahydrofolate <=> H(+) + 10-formyltetrahydrofolate(2-)  (intracellular)
   Genes: NCU03877

9. 10-Formyltetrahydrofolate:L-methionyl-tRNA N-formyltransferase, EC 2.1.2.9
   (6S)-5,6,7,8-tetrahydrofolate + N-formylmethionyl-tRNA(fMet) <=> 10-formyltetrahydrofolate(2-) + Met-tRNA(Met)  (intracellular)
   Genes: NCU04313

10. R04326, EC 2.1.2.2
   H2O + N(1)-(5-phospho-D-ribosyl)glycinamide(1-) + (6R)-5,10-methenyltetrahydrofolate <=> 2 H(+) + N(2)-formyl-N(1)-(5-phospho-D-ribosyl)glycinamide(2-) + (6S)-5,6,7,8-tetrahydrofolate  (intracellular)
   Genes: ad-9 [NCU00843]

11. 5-Methyltetrahydrofolate:L-homocysteine S-methyltransferase, EC 2.1.1.13, 2.1.1.14
   L-methionine zwitterion + (6S)-5,6,7,8-tetrahydrofolate <=> homocysteine zwitterion + 5-methyltetrahydrofolate(2-)  (intracellular)
   Genes: NCU00799 or met-8 [NCU06512] or NCU10020

12. 5-methyltetrahydrofolate:NADP+ oxidoreductase, EC 1.5.1.20, 1.7.99.5
   H(+) + (6R)-5,10-methylenetetrahydrofolate + NADPH <=> 5-methyltetrahydrofolate(2-) + NADP(+)  (intracellular)
   Genes: NCU07690 or NCU09545

13. 5-methyltetrahydrofolate:NAD+ oxidoreductase, EC 1.5.1.20
   H(+) + NADH(2-) + (6R)-5,10-methylenetetrahydrofolate <=> 5-methyltetrahydrofolate(2-) + NAD(+)  (intracellular)
   Genes: NCU07690 or NCU09545

14. 5-methyltetrahydrofolate:ferredoxin oxidoreductase, EC 1.5.7.1
   2 H(+) + 2 reduced ferredoxin + (6R)-5,10-methylenetetrahydrofolate <=> 2 oxidized ferredoxin + 5-methyltetrahydrofolate(2-)  (intracellular)
   Genes: NCU07690 or NCU09545

15. 5,10-methylenetetrahydrofolate:NAD+ oxidoreductase, EC 1.5.1.15, 1.5.1.5
   (6R)-5,10-methylenetetrahydrofolate + NAD(+) <=> NADH(2-) + (6R)-5,10-methenyltetrahydrofolate  (intracellular)
   Genes: NCU00963 or NCU03877

16. 5,10-methylenetetrahydrofolate:NADP+ oxidoreductase, EC 1.5.1.5
   (6R)-5,10-methylenetetrahydrofolate + NADP(+) <=> (6R)-5,10-methenyltetrahydrofolate + NADPH  (intracellular)
   Genes: NCU03877 or NCU00963

17. S-Aminomethyldihydrolipoylprotein:(6S)-tetrahydrofolate aminomethyltransferase (ammonia-forming), EC 2.1.2.10
   H2O + (6R)-5,10-methenyltetrahydrofolate <=> H(+) + 5-Formyltetrahydrofolate  (intracellular)
   Genes: NCU02727

18. 5,10-Methylenetetrahydrofolate:D-alanine 2-hydroxymethyltransferase, EC 2.1.2.7
   D-alanine zwitterion + (6R)-5,10-methylenetetrahydrofolate + H2O <=> 2-methylserine zwitterion + (6S)-5,6,7,8-tetrahydrofolate  (intracellular)
   Genes: for [NCU02274] or NCU02727 or NCU05805

Subsystem: One carbon pool by folate